Organism: Phyllostachys edulis

Inferred computationally, by protein orthology, from the curated rice pathway; names of forms and residue numbers follow that pathway's proteins.

Steps (the source gives no order):

Step 1. Expression of CINV1
Outputs: Homologues of CINV1
Takes place in: cytosol
Where:
  Homologues of CINV1 = any of PH01000368G1010, PH01000630G0440

Step 2. Expression of DGL1
Outputs: Homologues of DGL1
Takes place in: nucleoplasm
Where:
  Homologues of DGL1 = any of PH01001141G0110, PH01004676G0030

Step 3. Expression of EL5
Outputs: Homologues of EL5
Takes place in: plasma membrane
Where:
  Homologues of EL5 = any of PH01000158G0940, PH01001365G0510, PH01000195G0610

Step 4. Expression of GATB
Outputs: Homologues of GATB
Takes place in: mitochondrial matrix
Where:
  Homologues of GATB = any of PH01000005G2200, PH01002204G0220

Step 5. Expression of GLU3
Outputs: PH01000780G0630
Takes place in: plasma membrane

Step 6. Expression of GNA1
Outputs: Homologues of glucosamine 6-phosphate N-acetyltransferase (LOC_Os09g31310.1)
Takes place in: cytosol
Where:
  Homologues of glucosamine 6-phosphate N-acetyltransferase (LOC_Os09g31310.1) = any of PH01000050G0440, PH01000770G0720, PH01000062G1480

Step 7. Expression of SHB
Outputs: PH01003432G0030
Takes place in: nucleoplasm

Step 8. Expression of ORC3
Outputs: PH01000147G0600
Takes place in: nucleoplasm

Step 9. Proteosomal degradation of IAA13
Inputs: Homologues of OsIAA11
Takes place in: nucleoplasm
Where:
  Homologues of OsIAA11 = any of PH01005193G0070, PH01003159G0070, PH01000497G0760, PH01000554G0550, PH01000025G1600

Step 10. Binding of IAA13 to ARF19
Reaction: Homologues of ARF (LOC_Os06g46410) + Homologues of OsIAA11 -> ARF19:IAA13
Takes place in: nucleoplasm
Inhibited by: IAA
Where:
  Homologues of ARF (LOC_Os06g46410) = any of PH01000093G0670, PH01000623G0440, PH01001555G0390, PH01000227G0020, PH01000259G1120, PH01000483G0220
  ARF19:IAA13 = complex of Homologues of ARF (LOC_Os06g46410), Homologues of OsIAA11
  IAA = indole-3-acetic acid

Participating genes (26): PH01000005G2200, PH01000025G1600, PH01000050G0440, PH01000062G1480, PH01000093G0670, PH01000147G0600, PH01000158G0940, PH01000195G0610, PH01000227G0020, PH01000259G1120, PH01000368G1010, PH01000483G0220, PH01000497G0760, PH01000554G0550, PH01000623G0440, PH01000630G0440, PH01000770G0720, PH01000780G0630, PH01001141G0110, PH01001365G0510, PH01001555G0390, PH01002204G0220, PH01003159G0070, PH01003432G0030, PH01004676G0030, PH01005193G0070

These steps make up the pathway: Primary root development
Plant Reactome R-PED-9030654; GO: primary root development (GO:0080022)

Parent pathway: Root structure development